TCA cycle, glyoxylate bypass in Jatrophihabitans telluris N237

Genome GCF_023516435.1 (Actinomycetota); 1 of 2 orthologous groups present.

- AceB, Malate synthase (COG2225; EC 2.3.3.9): M6D93_RS11720 (WP_249769390.1, 766 aa)
  glyoxylate + acetyl-CoA + H2O = (S)-malate + CoA + H(+)
Not found in this genome: AceA (COG2224)
